# Staurosporine biosynthesis - Burkholderia oklahomensis EO147
KEGG pathway bok00404
Organism: Burkholderia oklahomensis EO147 (Prokaryotes > Bacteria > Betaproteobacteria > Burkholderia)
Projected from a reference pathway through KEGG orthologs, so not all of it need apply to this organism.
Class: Metabolism > Biosynthesis of other secondary metabolites

Pyrrolnitrin biosynthesis, tryptophan => pyrrolnitrin (module M00790, complete in this genome)
1. L-Tryptophan => 7-Chloro-L-tryptophan. L-Tryptophan + FADH2 + Cl- + Oxygen + H+ <=> 7-Chloro-L-tryptophan + FAD + 2 H2O (R09570, EC 1.14.19.9). Catalysed by tryptophan 7-halogenase: prnA (DM82_6302).
2. 7-Chloro-L-tryptophan => Monodechloroaminopyrrolnitrin. 7-Chloro-L-tryptophan + Oxygen <=> Monodechloroaminopyrrolnitrin + CO2 + 2 H2O (R11105). Catalysed by monodechloroaminopyrrolnitrin synthase: prnA (DM82_6303).
3. Monodechloroaminopyrrolnitrin => Aminopyrrolnitrin. Monodechloroaminopyrrolnitrin + FADH2 + Cl- + Oxygen + H+ <=> Aminopyrrolnitrin + FAD + 2 H2O (R11106, EC 1.14.19.-). Catalysed by tetracycline 7-halogenase / FADH2 O2-dependent halogenase: DM82_2185, DM82_6304.
4. Aminopyrrolnitrin => Pyrrolnitrin. Aminopyrrolnitrin + 2 NADPH + 2 Oxygen + 2 H+ <=> Pyrrolnitrin + 2 NADP+ + 2 H2O (R11107, EC 1.14.13.-). Catalysed by aminopyrrolnitrin oxygenase: DM82_6305.

Modules complete in this genome
* Pyrrolnitrin biosynthesis, tryptophan => pyrrolnitrin (M00790)
